all-trans-3-hydroxyretinal dehydrogenase (Photoreceptor dehydrogenase, isoform C, Pdh, UniProt Q7KNR7)

Organism: Drosophila melanogaster
EC: 1.1.1.1, 1.1.1.105

Reactions catalysed
(3R)-all-trans-3-hydroxyretinal-[retinoid-binding protein] + NADPH + Hydrogen Ion => (3R)-all-trans-3-hydroxyretinol-[retinoid-binding protein] + NADP